NUBP2: predicted functional interactions
Reactome functional interaction network. Organism: Homo sapiens.

- NUBP2 has a predicted functional interaction (classifier score) with NUBPL (0.92).